Protein biosynthesis
Pisum sativum, MapMan bin assignment (PLAZA 5.0)

Identifier: 17
Child terms with annotated genes: Protein biosynthesis > ribosome biogenesis (398); Protein biosynthesis > aminoacyl-tRNA synthetase activities (55); Protein biosynthesis > mRNA quality control (35); Protein biosynthesis > translation initiation (65); Protein biosynthesis > translation elongation (34); Protein biosynthesis > translation termination (1); Protein biosynthesis > organelle machinery (152)

Protein biosynthesis > ribosome biogenesis (398):
Psat1g207840, Psat7g007840, Psat0s3039g0040, Psat0s1971g0280, Psat4g227880, Psat0s1374g0040, Psat2g093080, Psat6g205800, Psat0s4195g0120, Psat7g194920, Psat7g003840, Psat4g058120, Psat3g044280, Psat5g129800, Psat6g107520, Psat0s10217g0080, Psat7g079600, Psat0s1424g0080, Psat2g144640, Psat2g033920, Psat4g063120, Psat5g297440, Psat2g005840, Psat6g215800, Psat4g076440,
Psat6g174240, Psat5g222960, Psat6g129960, Psat3g109880, Psat1g039200, Psat4g035320, Psat2g159520, Psat0s929g0040, Psat1g051320, Psat7g263720, Psat6g138920, Psat7g095040, Psat6g001760, Psat0s4261g0040, Psat7g231200, Psat2g171400, Psat6g057640, Psat1g208280, Psat7g177400, Psat5g042840, Psat6g006640, Psat3g045440, Psat2g086840, Psat4g020280, Psat7g019360,
Psat3g100960, Psat5g074080, Psat7g048240, Psat4g150600, Psat5g258160, Psat6g004720, Psat1g037040, Psat2g167720, Psat1g080160, Psat6g007680, Psat1g027160, Psat6g169360, Psat1g071360, Psat5g270160, Psat1g049040, Psat0s4042g0040, Psat5g119160, Psat6g066760, Psat5g002840, Psat7g140200, Psat7g139320, Psat2g139240, Psat6g190760, Psat5g244320, Psat6g041840,
Psat2g062400, Psat2g014720, Psat2g159360, Psat1g153760, Psat2g067120, Psat0s3525g0120, Psat7g030280, Psat6g098720, Psat5g237960, Psat7g030640, Psat4g006080, Psat5g256040, Psat0s3656g0080, Psat5g148960, Psat5g095240, Psat1g190080, Psat4g047120, Psat7g226920, Psat5g061800, Psat7g051120, Psat6g082440, Psat6g009760, Psat6g107000, Psat5g135560, Psat2g175400,
Psat4g024680, Psat6g219720, Psat7g209440, Psat5g066400, Psat5g217400, Psat0s3660g0040, Psat0s2215g0320, Psat0s4036g0080, Psat0s2980g0040, Psat0s4552g0080, Psat1g207400, Psat7g090480, Psat1g211240, Psat6g083360, Psat6g046520, Psat0s6014g0040, Psat3g126040, Psat4g202680, Psat3g145240, Psat1g081880, Psat0s4559g0080, Psat0s3039g0120, Psat1g192040, Psat1g168120, Psat3g150800,
Psat4g200440, Psat5g257440, Psat5g301240, Psat4g038640, Psat6g117760, Psat4g181280, Psat6g111600, Psat7g203960, Psat5g165320, Psat0s4559g0040, Psat2g040720, Psat2g178120, Psat2g013320, Psat3g185120, Psat0s1511g0040, Psat4g062600, Psat6g163720, Psat1g099480, Psat6g032480, Psat3g124440, Psat3g044880, Psat2g004680, Psat2g016360, Psat5g282640, Psat1g066600,
Psat2g006240, Psat6g110320, Psat7g143080, Psat6g142400, Psat0ss5162g0040, Psat4g204960, Psat6g002520, Psat2g015040, Psat2g061360, Psat4g182200, Psat3g150840, Psat0s4462g0240, Psat0s5290g0080, Psat0s5922g0040, Psat6g132800, Psat6g148200, Psat1g190280, Psat7g115800, Psat4g023480, Psat3g183280, Psat5g026480, Psat2g156680, Psat5g289280, Psat0s1132g0040, Psat6g057360,
Psat1g067800, Psat4g140720, Psat2g176680, Psat0s5922g0080, Psat5g299640, Psat3g048640, Psat4g164400, Psat7g031120, Psat7g247160, Psat2g070000, Psat4g132320, Psat1g093240, Psat1g218480, Psat3g005280, Psat5g004920, Psat3g090160, Psat6g028720, Psat7g161400, Psat7g090080, Psat4g005040, Psat3g173520, Psat1g054320, Psat0s3791g0160, Psat6g012480, Psat0s4797g0120,
Psat6g229840, Psat0s1782g0040, Psat0s195g0040, Psat1g011680, Psat7g183600, Psat6g074040, Psat7g095600, Psat6g062960, Psat6g180040, Psat7g173920, Psat1g114800, Psat4g068080, Psat4g015320, Psat6g165000, Psat2g016960, Psat6g066080, Psat7g173280, Psat7g250960, Psat6g078200, Psat5g226880, Psat7g045920, Psat3g189400, Psat6g070480, Psat4g166920, Psat4g156760,
Psat5g294280, Psat0s3366g0120, Psat2g155280, Psat7g004360, Psat0s5300g0040, Psat3g173960, Psat0s4797g0040, Psat6g166480, Psat0s4734g0040, Psat7g185240, Psat5g070760, Psat0s1164g0040, Psat1g005240, Psat0s4121g0120, Psat2g014840, Psat7g220200, Psat3g194840, Psat4g187880, Psat5g240720, Psat7g127080, Psat5g072320, Psat5g229920, Psat7g058720, Psat6g147200, Psat3g008280,
Psat7g160800, Psat5g279280, Psat4g000640, Psat2g182360, Psat6g226520, Psat1g199080, Psat2g106840, Psat5g129760, Psat2g179320, Psat4g030720, Psat6g190680, Psat2g022600, Psat3g028160, Psat3g174960, Psat4g180280, Psat7g259480, Psat1g214520, Psat5g097640, Psat3g051800, Psat3g022400, Psat1g047040, Psat2g109280, Psat0s2807g0040, Psat2g041400, Psat5g174960,
Psat7g041440, Psat5g190760, Psat7g066840, Psat4g096200, Psat4g198880, Psat1g143040, Psat5g069720, Psat6g192240, Psat4g134520, Psat5g255600, Psat3g021720, Psat6g209360, Psat1g046760, Psat2g099720, Psat6g109960, Psat2g005880, Psat7g034520, Psat7g186040, Psat2g120440, Psat4g058280, Psat2g035880, Psat4g004960, Psat1g039480, Psat1g136480, Psat7g174080,
Psat2g006200, Psat7g084320, Psat7g162240, Psat6g110240, Psat2g014800, Psat5g033800, Psat2g183200, Psat4g052040, Psat2g060920, Psat7g151880, Psat3g090120, Psat6g168560, Psat4g002320, Psat5g298400, Psat3g027200, Psat0s1639g0200, Psat4g209640, Psat4g194560, Psat0s4766g0080, Psat0s1535g0080, Psat7g204840, Psat4g197080, Psat1g092960, Psat1g220040, Psat2g045120,
Psat7g203880, Psat7g159120, Psat0s709g0080, Psat2g006280, Psat7g029680, Psat5g067920, Psat2g030320, Psat3g112320, Psat0s3561g0080, Psat0s2194g0080, Psat7g017000, Psat6g150880, Psat3g021400, Psat7g095240, Psat3g124800, Psat3g011640, Psat4g222680, Psat7g219200, Psat3g053600, Psat5g184520, Psat2g014960, Psat7g261040, Psat4g144160, Psat4g058360, Psat7g077760,
Psat5g164680, Psat7g219400, Psat4g116760, Psat0s5319g0040, Psat5g230040, Psat6g154360, Psat7g018880, Psat0s2632g0040, Psat6g237680, Psat5g297920, Psat7g126320, Psat1g169400, Psat4g158720, Psat0s4927g0080, Psat6g182000, Psat6g109360, Psat5g222040, Psat2g043640, Psat6g195560, Psat0s1175g0040, Psat5g297560, Psat4g027720, Psat4g072320, Psat4g025000, Psat1g101240,
Psat1g204040, Psat6g114680, Psat6g067240, Psat6g028560, Psat5g116040, Psat7g228520, Psat5g047280, Psat2g020920, Psat7g008640, Psat2g143720, Psat2g146000, Psat6g197360, Psat1g190120, Psat6g168240, Psat6g221600, Psat2g006920, Psat7g088640, Psat6g240320, Psat6g017680, Psat5g280560, Psat0s277g0040, Psat5g110000, Psat4g032840

Protein biosynthesis > aminoacyl-tRNA synthetase activities (55):
Psat0s3030g0040, Psat0s4060g0160, Psat0s5182g0040, Psat1g050800, Psat1g089800, Psat1g146840, Psat1g153920, Psat2g046760, Psat2g046800, Psat2g106400, Psat2g107000, Psat2g164840, Psat3g015880, Psat3g016680, Psat3g042640, Psat3g087000, Psat3g096280, Psat3g206520, Psat4g005600, Psat4g022000, Psat4g043920, Psat4g072280, Psat4g215760, Psat4g222840, Psat4g224760,
Psat5g000880, Psat5g012360, Psat5g020640, Psat5g031520, Psat5g045320, Psat5g050600, Psat5g068320, Psat5g104480, Psat5g150600, Psat5g170080, Psat5g186880, Psat6g026040, Psat6g037120, Psat6g083160, Psat6g116280, Psat6g135360, Psat6g149440, Psat6g149680, Psat6g156560, Psat6g186080, Psat6g201440, Psat6g225880, Psat6g226160, Psat6g236000, Psat7g009880,
Psat7g018640, Psat7g141360, Psat7g171920, Psat7g172640, Psat7g173440

Protein biosynthesis > mRNA quality control (35):
- Psat0s1214g0160
- Psat0s2188g0040
- Psat0s2980g0160
- Psat0s4928g0040
- Psat0s6336g0040
- Psat0ss3759g0160
- Psat1g000720
- Psat1g011080
- Psat1g019320
- Psat1g033800
- Psat1g120560
- Psat1g149480
- Psat1g162720
- Psat1g219800
- Psat1g220000
- Psat1g222920
- Psat2g054080
- Psat2g075360
- Psat2g175000
- Psat2g186200
- Psat2g188880
- Psat3g038280
- Psat3g115280
- Psat4g181480
- Psat4g181560
- Psat5g001800
- Psat5g088640
- Psat5g197600
- Psat5g253040
- Psat6g052120
- Psat7g004080
- Psat7g089280
- Psat7g207400
- Psat7g210320
- Psat7g253080

Protein biosynthesis > translation initiation (65):
- Psat0s1243g0080
- Psat0s1551g0280
- Psat0s1551g0320
- Psat0s1717g0240
- Psat0s1807g0080
- Psat0s2139g0360
- Psat0s3930g0080
- Psat0s4268g0040
- Psat0s5346g0040
- Psat1g000760
- Psat1g011240
- Psat1g025720
- Psat1g055120
- Psat1g068920
- Psat1g095480
- Psat1g121400
- Psat1g132280
- Psat1g192480
- Psat1g204440
- Psat1g222840
- Psat2g011400
- Psat2g034600
- Psat2g049560
- Psat3g013320
- Psat3g038120
- Psat3g048960
- Psat3g096440
- Psat3g102960
- Psat3g153080
- Psat3g156920
- Psat3g188360
- Psat3g191320
- Psat4g039600
- Psat4g165760
- Psat4g186280
- Psat4g213840
- Psat4g222320
- Psat5g022480
- Psat5g026200
- Psat5g034880
- Psat5g108480
- Psat5g126960
- Psat5g147120
- Psat5g179280
- Psat5g236160
- Psat5g246160
- Psat5g251920
- Psat5g292880
- Psat6g005120
- Psat6g019840
- Psat6g019960
- Psat6g078000
- Psat6g106240
- Psat6g117080
- Psat6g193320
- Psat7g003600
- Psat7g003640
- Psat7g044000
- Psat7g059440
- Psat7g073480
- Psat7g121400
- Psat7g126640
- Psat7g154160
- Psat7g174440
- Psat7g214880

Protein biosynthesis > translation elongation (34):
Psat0s1231g0040, Psat0s2087g0120, Psat0s2088g0080, Psat0s2295g0120, Psat0s2826g0040, Psat0s3458g0040, Psat0s4638g0040, Psat0s769g0120, Psat1g082560, Psat1g082600, Psat1g223000, Psat2g007040, Psat2g052960, Psat2g127560, Psat3g059120, Psat3g087440, Psat4g000840, Psat4g044240, Psat4g109360, Psat5g013440, Psat5g201440, Psat5g230280, Psat6g034120, Psat6g129200, Psat6g182960,
Psat6g184960, Psat6g200800, Psat7g081120, Psat7g173600, Psat7g207880, Psat7g241360, Psat7g246880, Psat7g247040, Psat7g250560

Protein biosynthesis > translation termination (1):
Psat7g260400

Protein biosynthesis > organelle machinery (152):
Psat5g110320, Psat0s922g0240, Psat6g053600, Psat1g072160, Psat6g138080, Psat3g190920, Psat6g187560, Psat5g301200, Psat2g044400, Psat5g284200, Psat7g123320, Psat6g219440, Psat3g065800, Psat6g010760, Psat5g072000, Psat1g200400, Psat5g104400, Psat3g002480, Psat1g091000, Psat5g168200, Psat5g134240, Psat2g183160, Psat7g249240, Psat3g082360, Psat7g163880,
Psat1g056240, Psat4g096320, Psat6g103880, Psat1g009920, Psat6g233080, Psat7g023960, Psat4g046880, Psat1g016560, Psat7g246120, Psat7g043680, Psat6g046920, Psat3g118920, Psat4g038680, Psat3g166600, Psat7g055240, Psat3g102320, Psat5g101120, Psat5g032360, Psat0s5802g0040, Psat7g046360, Psat1g162760, Psat7g250480, Psat1g044600, Psat4g062520, Psat1g056160,
Psat6g225000, Psat5g082120, Psat5g286080, Psat6g047600, Psat5g026240, Psat5g095080, Psat6g152720, Psat6g103800, Psat4g220560, Psat7g255920, Psat5g221560, Psat6g172680, Psat3g073200, Psat4g136440, Psat7g227360, Psat6g101760, Psat5g001280, Psat3g037680, Psat1g052240, Psat5g249200, Psat1g015120, Psat3g134280, Psat1g052200, Psat0s5319g0080, Psat2g170440,
Psat4g062640, Psat4g041080, Psat2g023600, Psat5g090160, Psat3g107160, Psat3g157880, Psat1g055680, Psat0s2674g0040, Psat3g017240, Psat1g164640, Psat2g083720, Psat6g232320, Psat1g164400, Psat1g052160, Psat0s10305g0040, Psat5g215240, Psat1g140000, Psat5g096080, Psat5g001240, Psat4g140640, Psat3g169680, Psat5g095160, Psat1g199440, Psat5g081960, Psat0s5319g0120,
Psat3g204920, Psat4g172920, Psat5g000280, Psat1g066560, Psat4g007600, Psat6g036480, Psat5g304360, Psat1g080040, Psat7g208000, Psat6g114960, Psat5g170120, Psat1g221800, Psat0s11495g0040, Psat5g142800, Psat3g052960, Psat6g178720, Psat7g223760, Psat7g258560, Psat7g115360, Psat6g157720, Psat6g030200, Psat2g183080, Psat5g206520, Psat7g162680, Psat6g111040,
Psat3g023960, Psat5g300640, Psat4g069360, Psat1g181920, Psat0ss7220g0040, Psat2g044440, Psat7g006560, Psat7g006440, Psat1g046480, Psat7g012480, Psat4g224360, Psat0s2745g0280, Psat5g077520, Psat4g176520, Psat6g060640, Psat3g012840, Psat0s1991g0160, Psat6g009240, Psat3g064200, Psat5g116480, Psat1g184840, Psat5g207880, Psat6g075200, Psat5g056880, Psat5g146400,
Psat3g150240, Psat6g032760
